Pathway: DNA replication - Durio zibethinus (durian)
KEGG pathway dzi03030
Organism: Durio zibethinus (durian) (Eukaryotes > Plants > Eudicots > Mallow family)
Genes are placed on KEGG's reference pathway by orthology. The organism may not use every step.
Class: Genetic Information Processing > Replication and repair

Genes
* 111286242: DNA replication licensing factor MCM5-like [K02209; EC 5.6.2.3]
* PRL (111305010): DNA replication licensing factor MCM7 isoform X1 [K02210; EC 5.6.2.3]
* 111314080: DNA replication licensing factor MCM7-like isoform X1 [K02210; EC 5.6.2.3]
* MCM4 (111308252): DNA replication licensing factor MCM4 [K02212; EC 5.6.2.3]
* ICU2 (111293031): DNA polymerase alpha catalytic subunit isoform X1 [K02320; EC 2.7.7.7]
* 111285079: DNA polymerase epsilon catalytic subunit A-like isoform X1 [K02324; EC 2.7.7.7]
* DPB2 (111285772): DNA polymerase epsilon subunit B isoform X1 [K02325; EC 2.7.7.7]
* NF-YB11 (111285822): DNA polymerase epsilon subunit 3 [K02326; EC 2.7.7.7]
* 111287624: DNA polymerase delta catalytic subunit-like isoform X1 [K02327; EC 2.7.7.7]
* POLGAMMA2 (111275695): DNA polymerase I A, chloroplastic/mitochondrial isoform X1 [K02335; EC 2.7.7.7]
* MCM2 (111278535): DNA replication licensing factor MCM2 isoform X1 [K02540; EC 5.6.2.3]
* 111278096: DNA replication licensing factor MCM3-like [K02541; EC 5.6.2.3]
* 111280349: DNA replication licensing factor MCM3-like [K02541; EC 5.6.2.3]
* MCM6 (111308149): DNA replication licensing factor MCM6 isoform X1 [K02542; EC 5.6.2.3]
* 111290542: DNA primase small subunit-like [K02684; EC 2.7.7.102]
* 111307322: DNA primase small subunit-like isoform X1 [K02684; EC 2.7.7.102]
* EMB2813 (111282672): DNA primase large subunit [K02685]
* 111290712: single-strand DNA-binding protein [K03111]
* POLD3 (111275940): DNA polymerase delta subunit 3 [K03504]
* POLD4 (111295089): DNA polymerase delta subunit 4 [K03505]
* 111286385: DNA polymerase epsilon subunit C [K03506; EC 2.7.7.7]
* 111294597: flap endonuclease 1 isoform X1 [K04799; EC 3.1.-.-]
* RPA1A (111286296): replication protein A 70 kDa DNA-binding subunit A [K07466]
* 111290862: replication protein A 70 kDa DNA-binding subunit A-like [K07466]
* 111290878: replication protein A 70 kDa DNA-binding subunit B-like isoform X1 [K07466]
* 111312878: replication protein A 70 kDa DNA-binding subunit B-like [K07466]
* 111304270: replication protein A 32 kDa subunit B-like isoform X1 [K10739]
* 111297961: replication protein A 14 kDa subunit B-like [K10740]
* EMB2411 (111297035): DNA replication ATP-dependent helicase/nuclease DNA2 [K10742; EC 5.6.2.3, 3.1.-.-]
* 111294529: ribonuclease H2 subunit A [K10743; EC 3.1.26.4]
* 111304224: ribonuclease H2 subunit B [K10744]
* 111318652: ribonuclease H2 subunit C [K10745]
* 111303513: DNA ligase 1-like isoform X1 [K10747; EC 6.5.1.1, 6.5.1.6, 6.5.1.7]
* RFC1 (111310427): replication factor C subunit 1 [K10754]
* RFC2 (111277874): replication factor C subunit 2 [K10755]
* 111276156: replication factor C subunit 3-like [K10756]
* 111316243: uncharacterized protein LOC111316243 [K10756]
